DTTP biosynthesis in Coprinopsis marcescibilis

Class: Pyrimidine metabolism. Proteins placed by automatic annotation (unreviewed entries).

Member: thymidylate synthase (EC 2.1.1.45). Genes: FA15DRAFT_666126 (A0A5C3L4Q0)
  dUMP + (6R)-5,10-methylene-5,6,7,8-tetrahydrofolate = 7,8-dihydrofolate + dTMP [RHEA:12104]
